# C5-Branched dibasic acid metabolism - Methylobacterium mesophilicum
KEGG pathway mmes00660
Organism: Methylobacterium mesophilicum (Prokaryotes > Bacteria > Alphaproteobacteria > Methylobacterium)
Derived from the reference map by orthology, which does not show that the pathway is active here.
Only part of this genome's gene assignments is listed here.
Class: Metabolism > Carbohydrate metabolism

Reactions
- (R)-2-Methylmalate <=> 2-Methylmaleate. (R)-2-Methylmalate <=> 2-Methylmaleate + H2O (R03896, EC 4.2.1.35). Catalysed by 3-isopropylmalate/(R)-2-methylmalate dehydratase large subunit: leuC (MMSR116_19755); 3-isopropylmalate/(R)-2-methylmalate dehydratase small subunit: leuD (MMSR116_26050).
- 2-Methylmaleate <=> D-erythro-3-Methylmalate. 2-Methylmaleate + H2O <=> D-erythro-3-Methylmalate (R03898, EC 4.2.1.35). Catalysed by 3-isopropylmalate/(R)-2-methylmalate dehydratase large subunit: leuC; 3-isopropylmalate/(R)-2-methylmalate dehydratase small subunit: leuD.
- Pyruvate => Parapyruvate. Parapyruvate <=> 2 Pyruvate (R00008, EC 4.1.3.17). Catalysed by 4-hydroxy-4-methyl-2-oxoglutarate aldolase: ligK (MMSR116_28325).
- Pyruvate => (S)-2-Acetolactate. (S)-2-Acetolactate + CO2 <=> 2 Pyruvate (R00226, EC 2.2.1.6). Catalysed by acetolactate synthase I/II/III large subunit: MMSR116_23610, MMSR116_26790, MMSR116_26965, MMSR116_29950; acetolactate synthase I/III small subunit: ilvN (MMSR116_29955).
- Propanoyl-CoA + Glyoxylate <=> L-erythro-3-Methylmalyl-CoA (R00934, EC 4.1.3.24). Catalysed by malyl-CoA/(S)-citramalyl-CoA lyase: MMSR116_01155, MMSR116_21315.
- L-erythro-3-Methylmalyl-CoA <=> 2-Methylfumaryl-CoA. L-erythro-3-Methylmalyl-CoA <=> 2-Methylfumaryl-CoA + H2O (R05076, EC 4.2.1.148). Catalysed by 2-methylfumaryl-CoA hydratase: MMSR116_09355.
- Itaconate <=> Itaconyl-CoA. ATP + Itaconate + CoA <=> ADP + Orthophosphate + Itaconyl-CoA (R02404, EC 6.2.1.5). Catalysed by succinyl-CoA synthetase alpha subunit: sucD (MMSR116_20645); succinyl-CoA synthetase beta subunit: sucC (MMSR116_20640).
- Itaconyl-CoA <=> Itaconate. Succinyl-CoA + Itaconate <=> Succinate + Itaconyl-CoA (R02407, EC 2.8.3.-). Catalysed by itaconate CoA-transferase: MMSR116_13450.
- (3S)-Citramalyl-CoA <=> Pyruvate. (3S)-Citramalyl-CoA <=> Acetyl-CoA + Pyruvate (R00237, EC 4.1.3.25). Catalysed by malyl-CoA/(S)-citramalyl-CoA lyase: MMSR116_01155, MMSR116_21315.
- (S)-2-Methylmalate <=> (3S)-Citramalyl-CoA. Succinyl-CoA + (S)-2-Methylmalate <=> Succinate + (3S)-Citramalyl-CoA (R03154, EC 2.8.3.22). Catalysed by itaconate CoA-transferase: MMSR116_13450.
